Protoporphyrin-IX biosynthesis in Methylobacterium mesophilicum SR1.6/6

Class: Porphyrin-containing compound metabolism. Proteins placed by automatic annotation (unreviewed entries).

Sub-pathway: 5-aminolevulinate from glycine
Step 1 of 1: 5-aminolevulinate synthase (EC 2.3.1.37). Genes: hemA (MMSR116_00700, A0A6B9F900), hemA (MMSR116_22310, A0A6B9FQM1), hemA (MMSR116_30740, A0A6B9FT69)
  succinyl-CoA + glycine + H(+) = 5-aminolevulinate + CO2 + CoA [RHEA:12921]

Sub-pathway: coproporphyrinogen-III from 5-aminolevulinate
Step 1 of 4: porphobilinogen synthase (EC 4.2.1.24). Genes: hemB (MMSR116_11365, A0A6B9FKZ6)
  2 5-aminolevulinate = porphobilinogen + 2 H2O + H(+) [RHEA:24064]
Step 2 of 4: hydroxymethylbilane synthase (EC 2.5.1.61). Genes: hemC (MMSR116_13515, A0A6B9FM46)
  4 porphobilinogen + H2O = hydroxymethylbilane + 4 NH4(+) [RHEA:13185]

Sub-pathway: protoporphyrin-IX from protoporphyrinogen-IX
Step 1 of 1. Genes: hemJ (MMSR116_05440, A0A6B9FJV1)
  protoporphyrinogen IX + 3 A = protoporphyrin IX + 3 AH2 [RHEA:62000]

Not placed at a step:
Other members. Genes: MMSR116_05445 (A0A6B9FJQ1)
